One subsystem of AGORA2 Citrobacter portucalensis P10159, a genome-scale metabolic model of Citrobacter portucalensis P10159, version 2.01: 191 reactions and 29 genes (part 1 of 2).

1. 1,3-propanediol dehydrogenase, reversible, EC 1.1.1.202
   3-Hydroxypropanal + H+ + NADH ⇌ Propane-1,3-diol + NAD+  (cytosol)
   Genes: Citrobacter_portucalensis_P10159__.RAST.CDS.3413
   MetaNetX MNXR7174

2. 14-methyl-hexa-decanoyl-ACP[acyl-carrier-protein] transferase, EC 2.3.1.180
   14-methyl-hexa-decanoyl-ACP + CoA ⇌ acyl carrier protein + fa12coa,Anteiso-C17:0 CoA Anteisoheptadecanoyl-CoA  (cytosol)
   Genes: Citrobacter_portucalensis_P10159__.RAST.CDS.901
   MetaNetX MNXR53361

3. 2-methylbutanoyl-CoA[acyl-carrier-protein] transferase, EC 2.3.1.180
   2-methylbutanoyl-CoA(4-) + acyl carrier protein ⇌ 2-methylbutanoyl-ACP,2-methylbutyryl-ACP + CoA  (cytosol)
   Genes: Citrobacter_portucalensis_P10159__.RAST.CDS.901
   MetaNetX MNXR53357

4. 12-methyl-tetra-decanoyl-ACP[acyl-carrier-protein] transferase, EC 2.3.1.180
   12-methyl-tetra-decanoyl-ACP + CoA ⇌ acyl carrier protein + fa4coa,Anteiso-C15:0 CoA Anteisopentadecanoyl-CoA  (cytosol)
   Genes: Citrobacter_portucalensis_P10159__.RAST.CDS.901
   MetaNetX MNXR53360

5. 2-methylpropionyl-CoA[acyl-carrier-protein] transferase, EC 2.3.1.180
   acyl carrier protein + isobutyryl-CoA(4-) ⇌ 2-methylpropionyl-ACP,isobutyryl-ACP + CoA  (cytosol)
   Genes: Citrobacter_portucalensis_P10159__.RAST.CDS.901
   MetaNetX MNXR53359

6. 14-methyl-pentadecanoyl-ACP[acyl-carrier-protein] transferase, EC 2.3.1.180
   14-methyl-pentadecanoyl-ACP + CoA ⇌ acyl carrier protein + fa6coa,Iso-C16:0 CoA Isohexadecanoyl-CoA  (cytosol)
   Genes: Citrobacter_portucalensis_P10159__.RAST.CDS.901
   MetaNetX MNXR53365

7. 15-methyl-hexa-decanoyl-ACP[acyl-carrier-protein] transferase, EC 2.3.1.180
   15-methyl-hexa-decanoyl-ACP + CoA ⇌ acyl carrier protein + fa11coa, Iso-C17:0 CoA Isoheptadecanoyl-CoA  (cytosol)
   Genes: Citrobacter_portucalensis_P10159__.RAST.CDS.901
   MetaNetX MNXR53363

8. 13-methyl-tetra-decanoyl-ACP[acyl-carrier-protein] transferase, EC 2.3.1.180
   13-methyl-tetra-decanoyl-ACP + CoA ⇌ acyl carrier protein + fa3coa,Iso-C15:0 CoA Isopentadecanoyl-CoA  (cytosol)
   Genes: Citrobacter_portucalensis_P10159__.RAST.CDS.901
   MetaNetX MNXR53362

9. 12-methyl-tridecanoyl-ACP[acyl-carrier-protein] transferase, EC 2.3.1.180
   12-methyl-tridecanoyl-ACP + CoA ⇌ acyl carrier protein + fa1coa,Iso-C14:0 CoA Isotetradecanoyl-CoA  (cytosol)
   Genes: Citrobacter_portucalensis_P10159__.RAST.CDS.901
   MetaNetX MNXR53364

10. 3-methylbutanoyl-CoA[acyl-carrier-protein] transferase, EC 2.3.1.180
   acyl carrier protein + Isovaleryl-CoA ⇌ 3-methylbutanoyl-ACP,isovaleryl-ACP + CoA  (cytosol)
   Genes: Citrobacter_portucalensis_P10159__.RAST.CDS.901
   MetaNetX MNXR53358

11. hexadecanoyl-ACP[acyl-carrier-protein] transferase, EC 2.3.1.180
   CoA + Palmitoyl-ACP (n-C16:0ACP) ⇌ acyl carrier protein + Palmitoyl-CoA (n-C16:0CoA)  (cytosol)
   Genes: Citrobacter_portucalensis_P10159__.RAST.CDS.901
   MetaNetX MNXR78083

12. stearyl-ACP[acyl-carrier-protein] transferase, EC 2.3.1.180
   CoA + Octadecanoyl-ACP (n-C18:0ACP) ⇌ acyl carrier protein + Stearoyl-CoA (n-C18:0CoA)  (cytosol)
   Genes: Citrobacter_portucalensis_P10159__.RAST.CDS.901
   MetaNetX MNXR53368

13. tetradecanoyl-ACP[acyl-carrier-protein] transferase, EC 2.3.1.180
   CoA + Myristoyl-ACP (n-C14:0ACP) ⇌ acyl carrier protein + Tetradecanoyl-CoA (n-C14:0CoA)  (cytosol)
   Genes: Citrobacter_portucalensis_P10159__.RAST.CDS.901
   MetaNetX MNXR53366

14. myristoyl-1-acylglycerol-3-phosphate O-acyltransferase, EC 2.3.1.51
   1-tetradecanoyl-sn-glycerol 3-phosphate + Tetradecanoyl-CoA (n-C14:0CoA) → CoA + 1,2-ditetradecanoyl-sn-glycerol 3-phosphate  (cytosol)
   Genes: Citrobacter_portucalensis_P10159__.RAST.CDS.3578
   MetaNetX MNXR94333

15. CDP-diacylglycerol synthetase (n-C14:0), EC 2.7.7.41
   CTP + H+ + 1,2-ditetradecanoyl-sn-glycerol 3-phosphate → CDP-1,2-ditetradecanoylglycerol + Diphosphate  (cytosol)
   Genes: Citrobacter_portucalensis_P10159__.RAST.CDS.1874
   MetaNetX MNXR82152

16. CDP-Diacylglycerol pyrophostatase (n-C14:0), EC 3.6.1.26
   CDP-1,2-ditetradecanoylglycerol + H2O → CMP + 2 H+ + 1,2-ditetradecanoyl-sn-glycerol 3-phosphate  (cytosol)
   Genes: Citrobacter_portucalensis_P10159__.RAST.CDS.2979
   MetaNetX MNXR81884

17. Phosphatidylglycerol synthase (n-C14:0), EC 2.7.8.5
   CDP-1,2-ditetradecanoylglycerol + Glycerol 3-phosphate → CMP + H+ + Phosphatidylglycerophosphate (ditetradecanoyl, n-C14:0)  (cytosol)
   Genes: Citrobacter_portucalensis_P10159__.RAST.CDS.4823
   MetaNetX MNXR69693

18. phosphatidylglycerol phosphate phosphatase (n-C14:0), EC 3.1.3.27
   H2O + Phosphatidylglycerophosphate (ditetradecanoyl, n-C14:0) → Phosphatidylglycerol (ditetradecanoyl, n-C14:0) + phosphate  (cytosol)
   Genes: Citrobacter_portucalensis_P10159__.RAST.CDS.1679 or Citrobacter_portucalensis_P10159__.RAST.CDS.204
   MetaNetX MNXR94243

19. myristoyl-cardiolipin synthase, EC 2.7.8.-
   2 Phosphatidylglycerol (ditetradecanoyl, n-C14:0) ⇌ cardiolipin (tetratetradecanoyl, n-C14:0) + Glycerol  (cytosol)
   Genes: Citrobacter_portucalensis_P10159__.RAST.CDS.1239 or Citrobacter_portucalensis_P10159__.RAST.CDS.153
   MetaNetX MNXR94338

20. palmitoyl-cardiolipin synthase, EC 2.7.8.-
   2 Phosphatidylglycerol (dihexadecanoyl, n-C16:0) ⇌ cardiolipin (tetrahexadecanoyl, n-C16:0) + Glycerol  (cytosol)
   Genes: Citrobacter_portucalensis_P10159__.RAST.CDS.1239 or Citrobacter_portucalensis_P10159__.RAST.CDS.153
   MetaNetX MNXR80553

21. stearoyl-cardiolipin synthase, EC 2.7.8.-
   2 Phosphatidylglycerol (dioctadecanoyl, n-C18:0) ⇌ cardiolipin (tetraoctadecanoyl, n-C18:0) + Glycerol  (cytosol)
   Genes: Citrobacter_portucalensis_P10159__.RAST.CDS.1239 or Citrobacter_portucalensis_P10159__.RAST.CDS.153
   MetaNetX MNXR80555

22. anteisopentadecanoyl-cardiolipin synthase, EC 2.7.8.-
   2 Phosphatidylglycerol (12-methyl-tetradecanoyl, anteiso-C15) ⇌ cardiolipin (12-methyl-tetradecanoyl, anteiso-C15) + Glycerol  (cytosol)
   Genes: Citrobacter_portucalensis_P10159__.RAST.CDS.1239 or Citrobacter_portucalensis_P10159__.RAST.CDS.153
   MetaNetX MNXR80560

23. anteisoheptadecanoyl-cardiolipin synthase, EC 2.7.8.-
   2 Phosphatidylglycerol (14-methyl-hexadecanoyl, anteiso-C17) ⇌ cardiolipin (14-methyl-hexadecanoyl, anteiso-C17) + Glycerol  (cytosol)
   Genes: Citrobacter_portucalensis_P10159__.RAST.CDS.1239 or Citrobacter_portucalensis_P10159__.RAST.CDS.153
   MetaNetX MNXR80557

24. isotetradecanoyl-cardiolipin synthase, EC 2.7.8.-
   2 Phosphatidylglycerol (12-methyltridecanoyl, iso-C14) ⇌ cardiolipin (12-methyl-tridecanoyl, iso-C14) + Glycerol  (cytosol)
   Genes: Citrobacter_portucalensis_P10159__.RAST.CDS.153 or Citrobacter_portucalensis_P10159__.RAST.CDS.1239
   MetaNetX MNXR80558

25. isopentadecanoyl-cardiolipin synthase, EC 2.7.8.-
   2 Phosphatidylglycerol (13-methyltetradecanoyl, iso-C15) ⇌ cardiolipin (13-methyl-tetradecanoyl, iso-C15) + Glycerol  (cytosol)
   Genes: Citrobacter_portucalensis_P10159__.RAST.CDS.153 or Citrobacter_portucalensis_P10159__.RAST.CDS.1239
   MetaNetX MNXR80559

26. isohexadecanoyl-cardiolipin synthase, EC 2.7.8.-
   2 Phosphatidylglycerol (14-methylpentadecanoyl, iso-C16) ⇌ cardiolipin (14-methyl-pentadecanoyl, iso-C16) + Glycerol  (cytosol)
   Genes: Citrobacter_portucalensis_P10159__.RAST.CDS.1239 or Citrobacter_portucalensis_P10159__.RAST.CDS.153
   MetaNetX MNXR80561

27. isoheptadecanoyl-cardiolipin synthase, EC 2.7.8.-
   2 Phosphatidylglycerol (15-methyl-hexadecanoyl, iso-C17) ⇌ cardiolipin (15-methyl-hexadecanoyl, iso-C17) + Glycerol  (cytosol)
   Genes: Citrobacter_portucalensis_P10159__.RAST.CDS.153 or Citrobacter_portucalensis_P10159__.RAST.CDS.1239
   MetaNetX MNXR80556

28. Glycerol dehydrogenase, EC 1.1.1.6
   Glycerol + NAD+ → glycerone + H+ + NADH  (cytosol)
   Genes: Citrobacter_portucalensis_P10159__.RAST.CDS.1494 or Citrobacter_portucalensis_P10159__.RAST.CDS.3011 or Citrobacter_portucalensis_P10159__.RAST.CDS.3409
   MetaNetX MNXR69172

29. dihydroxyacetone kinase, EC 2.7.1.29
   ATP + glycerone → ADP + Dihydroxyacetone phosphate + H+  (cytosol)
   Genes: Citrobacter_portucalensis_P10159__.RAST.CDS.3407
   MetaNetX MNXR1537

30. Alkaline Phosphatase, EC 3.1.3.1
   Dihydroxyacetone phosphate + H2O → glycerone + phosphate  (cytosol)
   Genes: Citrobacter_portucalensis_P10159__.RAST.CDS.1725
   MetaNetX MNXR662

31. Glycerol-3-Phosphate Dehydrogenase (NAD), EC 1.1.1.94
   Glycerol 3-phosphate + NAD+ ⇌ Dihydroxyacetone phosphate + H+ + NADH  (cytosol)
   Genes: Citrobacter_portucalensis_P10159__.RAST.CDS.2643
   MetaNetX MNXR2438

32. Glycerol Kinase, EC 2.7.1.30
   ATP + Glycerol → ADP + Glycerol 3-phosphate + H+  (cytosol)
   Genes: Citrobacter_portucalensis_P10159__.RAST.CDS.2987
   Rhea 21647; KEGG R00847; MetaNetX MNXR100348

33. glycerol-3-phosphate acyltransferase (C12:0), EC 2.3.1.15
   Dodecanoyl-ACP (n-C12:0ACP) + Glycerol 3-phosphate → 1-acyl-sn-glycerol 3-phosphate(2-) + acyl carrier protein  (cytosol)
   Genes: Citrobacter_portucalensis_P10159__.RAST.CDS.3116 or (Citrobacter_portucalensis_P10159__.RAST.CDS.3533 and Citrobacter_portucalensis_P10159__.RAST.CDS.903)
   MetaNetX MNXR55513

34. 1-tetradecanoyl-sn-glycerol 3-phosphate O-acyltransferase (n-C12:0), EC 2.3.1.51
   1-acyl-sn-glycerol 3-phosphate(2-) + Dodecanoyl-ACP (n-C12:0ACP) → acyl carrier protein + 1,2-didodecanoyl-sn-glycerol 3-phosphate  (cytosol)
   Genes: Citrobacter_portucalensis_P10159__.RAST.CDS.3578
   MetaNetX MNXR68311

35. CDP-diacylglycerol synthetase (n-C12:0), EC 2.7.7.41
   CTP + H+ + 1,2-didodecanoyl-sn-glycerol 3-phosphate → CDP-1,2-didodecanoylglycerol + Diphosphate  (cytosol)
   Genes: Citrobacter_portucalensis_P10159__.RAST.CDS.1874
   MetaNetX MNXR68647

36. CDP-Diacylglycerol pyrophostatase (n-C12:0), EC 3.6.1.26
   CDP-1,2-didodecanoylglycerol + H2O → CMP + 2 H+ + 1,2-didodecanoyl-sn-glycerol 3-phosphate  (cytosol)
   Genes: Citrobacter_portucalensis_P10159__.RAST.CDS.2979
   MetaNetX MNXR68488

37. Phosphatidylglycerol synthase (n-C12:0), EC 2.7.8.5
   CDP-1,2-didodecanoylglycerol + Glycerol 3-phosphate → CMP + H+ + Phosphatidylglycerophosphate (didodecanoyl, n-C12:0)  (cytosol)
   Genes: Citrobacter_portucalensis_P10159__.RAST.CDS.4823
   MetaNetX MNXR69692

38. phosphatidylglycerol phosphate phosphatase (n-C14:0), EC 3.1.3.27
   H2O + Phosphatidylglycerophosphate (didodecanoyl, n-C12:0) → Phosphatidylglycerol (didodecanoyl, n-C12:0) + phosphate  (cytosol)
   Genes: Citrobacter_portucalensis_P10159__.RAST.CDS.1679 or Citrobacter_portucalensis_P10159__.RAST.CDS.204
   MetaNetX MNXR69680

39. Phosphatidylserine syntase (n-C12:0), EC 2.7.8.8
   CDP-1,2-didodecanoylglycerol + L-serine → CMP + H+ + phosphatidylserine (didodecanoyl, n-C12:0)  (cytosol)
   Genes: Citrobacter_portucalensis_P10159__.RAST.CDS.4065
   MetaNetX MNXR69812

40. Phosphatidylserine decarboxylase (n-C12:0), EC 4.1.1.65
   H+ + phosphatidylserine (didodecanoyl, n-C12:0) → CO2 + phosphatidylethanolamine (didodecanoyl, n-C12:0)  (cytosol)
   Genes: Citrobacter_portucalensis_P10159__.RAST.CDS.2279
   MetaNetX MNXR84034

41. Lysophospholipase L1 (2-acylglycerophosphotidate, n-C12:0), EC 3.1.1.5
   1-acyl-sn-glycerol 3-phosphate(2-) + H2O → laurate + Glycerol 3-phosphate + H+  (cytosol)
   Genes: Citrobacter_portucalensis_P10159__.RAST.CDS.2885
   MetaNetX MNXR3269

42. glycerol-3-phosphate acyltransferase (C14:0), EC 2.3.1.15
   Glycerol 3-phosphate + Myristoyl-ACP (n-C14:0ACP) → 1-tetradecanoyl-sn-glycerol 3-phosphate + acyl carrier protein  (cytosol)
   Genes: Citrobacter_portucalensis_P10159__.RAST.CDS.3116 or (Citrobacter_portucalensis_P10159__.RAST.CDS.3533 and Citrobacter_portucalensis_P10159__.RAST.CDS.903)
   MetaNetX MNXR69065

43. 1-tetradecanoyl-sn-glycerol 3-phosphate O-acyltransferase (n-C14:0), EC 2.3.1.51
   1-tetradecanoyl-sn-glycerol 3-phosphate + Myristoyl-ACP (n-C14:0ACP) → acyl carrier protein + 1,2-ditetradecanoyl-sn-glycerol 3-phosphate  (cytosol)
   Genes: Citrobacter_portucalensis_P10159__.RAST.CDS.3578
   MetaNetX MNXR81582

44. Lysophospholipase L1 (2-acylglycerophosphotidate, n-C14:0), EC 3.1.1.5
   1-tetradecanoyl-sn-glycerol 3-phosphate + H2O → Glycerol 3-phosphate + H+ + tetradecanoate (n-C14:0)  (cytosol)
   Genes: Citrobacter_portucalensis_P10159__.RAST.CDS.2885
   MetaNetX MNXR3270

45. glycerol-3-phosphate acyltransferase (C14:1), EC 2.3.1.15
   Glycerol 3-phosphate + cis-tetradec-7-enoyl-[acyl-carrier protein] (n-C14:1) → 1-tetradec-7-enoyl-sn-glycerol 3-phosphate + acyl carrier protein  (cytosol)
   Genes: Citrobacter_portucalensis_P10159__.RAST.CDS.3116 or (Citrobacter_portucalensis_P10159__.RAST.CDS.903 and Citrobacter_portucalensis_P10159__.RAST.CDS.3533)
   MetaNetX MNXR69066

46. 1-tetradec-7-enoyl-sn-glycerol 3-phosphate O-acyltransferase (n-C14:1), EC 2.3.1.51
   1-tetradec-7-enoyl-sn-glycerol 3-phosphate + cis-tetradec-7-enoyl-[acyl-carrier protein] (n-C14:1) → acyl carrier protein + 1,2-ditetradec-7-enoyl-sn-glycerol 3-phosphate  (cytosol)
   Genes: Citrobacter_portucalensis_P10159__.RAST.CDS.3578
   MetaNetX MNXR68313

47. CDP-diacylglycerol synthetase (n-C14:1), EC 2.7.7.41
   CTP + H+ + 1,2-ditetradec-7-enoyl-sn-glycerol 3-phosphate → CDP-1,2-ditetradec-7-enoylglycerol + Diphosphate  (cytosol)
   Genes: Citrobacter_portucalensis_P10159__.RAST.CDS.1874
   MetaNetX MNXR68649

48. CDP-Diacylglycerol pyrophostatase (n-C14:1), EC 3.6.1.26
   CDP-1,2-ditetradec-7-enoylglycerol + H2O → CMP + 2 H+ + 1,2-ditetradec-7-enoyl-sn-glycerol 3-phosphate  (cytosol)
   Genes: Citrobacter_portucalensis_P10159__.RAST.CDS.2979
   MetaNetX MNXR68490

49. Phosphatidylglycerol synthase (n-C14:1), EC 2.7.8.5
   CDP-1,2-ditetradec-7-enoylglycerol + Glycerol 3-phosphate → CMP + H+ + Phosphatidylglycerophosphate (ditetradec-7-enoyl, n-C14:1)  (cytosol)
   Genes: Citrobacter_portucalensis_P10159__.RAST.CDS.4823
   MetaNetX MNXR69694

50. phosphatidylglycerol phosphate phosphatase (n-C14:1), EC 3.1.3.27
   H2O + Phosphatidylglycerophosphate (ditetradec-7-enoyl, n-C14:1) → Phosphatidylglycerol (ditetradec-7-enoyl, n-C14:1) + phosphate  (cytosol)
   Genes: Citrobacter_portucalensis_P10159__.RAST.CDS.1679 or Citrobacter_portucalensis_P10159__.RAST.CDS.204
   MetaNetX MNXR94244

51. Phosphatidylserine syntase (n-C14:1), EC 2.7.8.8
   CDP-1,2-ditetradec-7-enoylglycerol + L-serine → CMP + H+ + phosphatidylserine (ditetradec-7-enoyl, n-C14:1)  (cytosol)
   Genes: Citrobacter_portucalensis_P10159__.RAST.CDS.4065
   MetaNetX MNXR69814

52. Phosphatidylserine decarboxylase (n-C14:1), EC 4.1.1.65
   H+ + phosphatidylserine (ditetradec-7-enoyl, n-C14:1) → CO2 + phosphatidylethanolamine (ditetradec-7-enoyl, n-C14:1)  (cytosol)
   Genes: Citrobacter_portucalensis_P10159__.RAST.CDS.2279
   MetaNetX MNXR94266

53. Lysophospholipase L1 (2-acylglycerophosphotidate, n-C14:1), EC 3.1.1.5
   1-tetradec-7-enoyl-sn-glycerol 3-phosphate + H2O → Glycerol 3-phosphate + H+ + tetradecenoate (n-C14:1)  (cytosol)
   Genes: Citrobacter_portucalensis_P10159__.RAST.CDS.2885
   MetaNetX MNXR69333

54. glycerol-3-phosphate acyltransferase (C16:0), EC 2.3.1.15
   Glycerol 3-phosphate + Palmitoyl-ACP (n-C16:0ACP) → 1-hexadecanoyl-sn-glycerol 3-phosphate + acyl carrier protein  (cytosol)
   Genes: Citrobacter_portucalensis_P10159__.RAST.CDS.3116 or (Citrobacter_portucalensis_P10159__.RAST.CDS.3533 and Citrobacter_portucalensis_P10159__.RAST.CDS.903)
   MetaNetX MNXR69067

55. palmitoyl-1-acylglycerol-3-phosphate O-acyltransferase, EC 2.3.1.51
   1-hexadecanoyl-sn-glycerol 3-phosphate + Palmitoyl-CoA (n-C16:0CoA) → CoA + 1,2-dihexadecanoyl-sn-glycerol 3-phosphate  (cytosol)
   Genes: Citrobacter_portucalensis_P10159__.RAST.CDS.3578
   MetaNetX MNXR94332

56. CDP-diacylglycerol synthetase (n-C16:0), EC 2.7.7.41
   CTP + H+ + 1,2-dihexadecanoyl-sn-glycerol 3-phosphate → CDP-1,2-dihexadecanoylglycerol + Diphosphate  (cytosol)
   Genes: Citrobacter_portucalensis_P10159__.RAST.CDS.1874
   MetaNetX MNXR82153

57. CDP-Diacylglycerol pyrophostatase (n-C16:0), EC 3.6.1.26
   CDP-1,2-dihexadecanoylglycerol + H2O → CMP + 2 H+ + 1,2-dihexadecanoyl-sn-glycerol 3-phosphate  (cytosol)
   Genes: Citrobacter_portucalensis_P10159__.RAST.CDS.2979
   MetaNetX MNXR81885

58. Phosphatidylglycerol synthase (n-C16:0), EC 2.7.8.5
   CDP-1,2-dihexadecanoylglycerol + Glycerol 3-phosphate → CMP + H+ + Phosphatidylglycerophosphate (dihexadecanoyl, n-C16:0)  (cytosol)
   Genes: Citrobacter_portucalensis_P10159__.RAST.CDS.4823
   MetaNetX MNXR69695

59. phosphatidylglycerol phosphate phosphatase (n-C16:0), EC 3.1.3.27
   H2O + Phosphatidylglycerophosphate (dihexadecanoyl, n-C16:0) → Phosphatidylglycerol (dihexadecanoyl, n-C16:0) + phosphate  (cytosol)
   Genes: Citrobacter_portucalensis_P10159__.RAST.CDS.1679 or Citrobacter_portucalensis_P10159__.RAST.CDS.204
   MetaNetX MNXR69683

60. Phosphatidylserine syntase (n-C16:0), EC 2.7.8.8
   CDP-1,2-dihexadecanoylglycerol + L-serine → CMP + H+ + phosphatidylserine (dihexadecanoyl, n-C16:0)  (cytosol)
   Genes: Citrobacter_portucalensis_P10159__.RAST.CDS.4065
   MetaNetX MNXR69815

61. Phosphatidylserine decarboxylase (n-C16:0), EC 4.1.1.65
   H+ + phosphatidylserine (dihexadecanoyl, n-C16:0) → CO2 + phosphatidylethanolamine (dihexadecanoyl, n-C16:0)  (cytosol)
   Genes: Citrobacter_portucalensis_P10159__.RAST.CDS.2279
   MetaNetX MNXR69804

62. 1-hexadecanoyl-sn-glycerol 3-phosphate O-acyltransferase (n-C16:0), EC 2.3.1.51
   1-hexadecanoyl-sn-glycerol 3-phosphate + Palmitoyl-ACP (n-C16:0ACP) → acyl carrier protein + 1,2-dihexadecanoyl-sn-glycerol 3-phosphate  (cytosol)
   Genes: Citrobacter_portucalensis_P10159__.RAST.CDS.3578
   MetaNetX MNXR81583

63. Lysophospholipase L1 (2-acylglycerophosphotidate, n-C16:0), EC 3.1.1.5
   1-hexadecanoyl-sn-glycerol 3-phosphate + H2O → Glycerol 3-phosphate + H+ + Hexadecanoate (n-C16:0)  (cytosol)
   Genes: Citrobacter_portucalensis_P10159__.RAST.CDS.2885
   MetaNetX MNXR69334

64. glycerol-3-phosphate acyltransferase (C16:1), EC 2.3.1.15
   Glycerol 3-phosphate + cis-hexadec-9-enoyl-[acyl-carrier protein] (n-C16:1) → 1-hexadec-9-enoyl-sn-glycerol 3-phosphate + acyl carrier protein  (cytosol)
   Genes: Citrobacter_portucalensis_P10159__.RAST.CDS.3116 or (Citrobacter_portucalensis_P10159__.RAST.CDS.3533 and Citrobacter_portucalensis_P10159__.RAST.CDS.903)
   MetaNetX MNXR82925

65. 1-hexadec-7-enoyl-sn-glycerol 3-phosphate O-acyltransferase (n-C16:1), EC 2.3.1.51
   1-hexadec-9-enoyl-sn-glycerol 3-phosphate + cis-hexadec-9-enoyl-[acyl-carrier protein] (n-C16:1) → acyl carrier protein + 1,2-dihexadec-9-enoyl-sn-glycerol 3-phosphate  (cytosol)
   Genes: Citrobacter_portucalensis_P10159__.RAST.CDS.3578
   MetaNetX MNXR81585

66. CDP-diacylglycerol synthetase (n-C16:1), EC 2.7.7.41
   CTP + H+ + 1,2-dihexadec-9-enoyl-sn-glycerol 3-phosphate → CDP-1,2-dihexadec-9-enoylglycerol + Diphosphate  (cytosol)
   Genes: Citrobacter_portucalensis_P10159__.RAST.CDS.1874
   MetaNetX MNXR68652

67. CDP-Diacylglycerol pyrophostatase (n-C16:1), EC 3.6.1.26
   CDP-1,2-dihexadec-9-enoylglycerol + H2O → CMP + 2 H+ + 1,2-dihexadec-9-enoyl-sn-glycerol 3-phosphate  (cytosol)
   Genes: Citrobacter_portucalensis_P10159__.RAST.CDS.2979
   MetaNetX MNXR68493

68. Phosphatidylglycerol synthase (n-C16:1), EC 2.7.8.5
   CDP-1,2-dihexadec-9-enoylglycerol + Glycerol 3-phosphate → CMP + H+ + Phosphatidylglycerophosphate (dihexadec-9-enoyl, n-C16:1)  (cytosol)
   Genes: Citrobacter_portucalensis_P10159__.RAST.CDS.4823
   MetaNetX MNXR69697

69. phosphatidylglycerol phosphate phosphatase (n-C16:1), EC 3.1.3.27
   H2O + Phosphatidylglycerophosphate (dihexadec-9-enoyl, n-C16:1) → Phosphatidylglycerol (dihexadec-9-enoyl, n-C16:1) + phosphate  (cytosol)
   Genes: Citrobacter_portucalensis_P10159__.RAST.CDS.1679 or Citrobacter_portucalensis_P10159__.RAST.CDS.204
   MetaNetX MNXR69685

70. Phosphatidylserine syntase (n-C16:1), EC 2.7.8.8
   CDP-1,2-dihexadec-9-enoylglycerol + L-serine → CMP + H+ + phosphatidylserine (dihexadec-9-enoyl, n-C16:1)  (cytosol)
   Genes: Citrobacter_portucalensis_P10159__.RAST.CDS.4065
   MetaNetX MNXR69816

71. Phosphatidylserine decarboxylase (n-C16:1), EC 4.1.1.65
   H+ + phosphatidylserine (dihexadec-9-enoyl, n-C16:1) → CO2 + phosphatidylethanolamine (dihexadec-9enoyl, n-C16:1)  (cytosol)
   Genes: Citrobacter_portucalensis_P10159__.RAST.CDS.2279
   MetaNetX MNXR84036

72. Lysophospholipase L1 (2-acylglycerophosphotidate, n-C16:1), EC 3.1.1.5
   1-hexadec-9-enoyl-sn-glycerol 3-phosphate + H2O → Glycerol 3-phosphate + H+ + Hexadecenoate (n-C16:1)  (cytosol)
   Genes: Citrobacter_portucalensis_P10159__.RAST.CDS.2885
   MetaNetX MNXR80380

73. glycerol-3-phosphate acyltransferase (C18:0), EC 2.3.1.15
   Glycerol 3-phosphate + Octadecanoyl-ACP (n-C18:0ACP) → 1-octadecanoyl-sn-glycerol 3-phosphate + acyl carrier protein  (cytosol)
   Genes: Citrobacter_portucalensis_P10159__.RAST.CDS.3116 or (Citrobacter_portucalensis_P10159__.RAST.CDS.903 and Citrobacter_portucalensis_P10159__.RAST.CDS.3533)
   MetaNetX MNXR82926

74. stearoyl-1-acylglycerol-3-phosphate O-acyltransferase, EC 2.3.1.51
   1-octadecanoyl-sn-glycerol 3-phosphate + Stearoyl-CoA (n-C18:0CoA) → CoA + 1,2-dioctadecanoyl-sn-glycerol 3-phosphate  (cytosol)
   Genes: Citrobacter_portucalensis_P10159__.RAST.CDS.3578
   MetaNetX MNXR94334

75. CDP-diacylglycerol synthetase (n-C18:0), EC 2.7.7.41
   CTP + H+ + 1,2-dioctadecanoyl-sn-glycerol 3-phosphate → CDP-1,2-dioctadecanoylglycerol + Diphosphate  (cytosol)
   Genes: Citrobacter_portucalensis_P10159__.RAST.CDS.1874
   MetaNetX MNXR82154

76. CDP-Diacylglycerol pyrophostatase (n-C18:0), EC 3.6.1.26
   CDP-1,2-dioctadecanoylglycerol + H2O → CMP + 2 H+ + 1,2-dioctadecanoyl-sn-glycerol 3-phosphate  (cytosol)
   Genes: Citrobacter_portucalensis_P10159__.RAST.CDS.2979
   MetaNetX MNXR81886

77. Phosphatidylglycerol synthase (n-C18:0), EC 2.7.8.5
   CDP-1,2-dioctadecanoylglycerol + Glycerol 3-phosphate → CMP + H+ + Phosphatidylglycerophosphate (dioctadecanoyl, n-C18:0)  (cytosol)
   Genes: Citrobacter_portucalensis_P10159__.RAST.CDS.4823
   MetaNetX MNXR69698

78. phosphatidylglycerol phosphate phosphatase (n-C18:0), EC 3.1.3.27
   H2O + Phosphatidylglycerophosphate (dioctadecanoyl, n-C18:0) → Phosphatidylglycerol (dioctadecanoyl, n-C18:0) + phosphate  (cytosol)
   Genes: Citrobacter_portucalensis_P10159__.RAST.CDS.1679 or Citrobacter_portucalensis_P10159__.RAST.CDS.204
   MetaNetX MNXR69686

79. Phosphatidylserine syntase (n-C18:0), EC 2.7.8.8
   CDP-1,2-dioctadecanoylglycerol + L-serine → CMP + H+ + phosphatidylserine (dioctadecanoyl, n-C18:0)  (cytosol)
   Genes: Citrobacter_portucalensis_P10159__.RAST.CDS.4065
   MetaNetX MNXR69817

80. Phosphatidylserine decarboxylase (n-C18:0), EC 4.1.1.65
   H+ + phosphatidylserine (dioctadecanoyl, n-C18:0) → CO2 + phosphatidylethanolamine (dioctadecanoyl, n-C18:0)  (cytosol)
   Genes: Citrobacter_portucalensis_P10159__.RAST.CDS.2279
   MetaNetX MNXR69806

81. 1-octadecanoyl-sn-glycerol 3-phosphate O-acyltransferase (n-C18:0), EC 2.3.1.51
   1-octadecanoyl-sn-glycerol 3-phosphate + Octadecanoyl-ACP (n-C18:0ACP) → acyl carrier protein + 1,2-dioctadecanoyl-sn-glycerol 3-phosphate  (cytosol)
   Genes: Citrobacter_portucalensis_P10159__.RAST.CDS.3578
   MetaNetX MNXR81586

82. Lysophospholipase L1 (2-acylglycerophosphotidate, n-C18:0), EC 3.1.1.5
   1-octadecanoyl-sn-glycerol 3-phosphate + H2O → Glycerol 3-phosphate + H+ + octadecanoate (n-C18:0)  (cytosol)
   Genes: Citrobacter_portucalensis_P10159__.RAST.CDS.2885
   MetaNetX MNXR69336

83. glycerol-3-phosphate acyltransferase (C18:1), EC 2.3.1.15
   Glycerol 3-phosphate + cis-octadec-11-enoyl-[acyl-carrier protein] (n-C18:1) → 1-octadec-11-enoyl-sn-glycerol 3-phosphate + acyl carrier protein  (cytosol)
   Genes: Citrobacter_portucalensis_P10159__.RAST.CDS.3116 or (Citrobacter_portucalensis_P10159__.RAST.CDS.903 and Citrobacter_portucalensis_P10159__.RAST.CDS.3533)
   MetaNetX MNXR82928

84. 1-octadec-7-enoyl-sn-glycerol 3-phosphate O-acyltransferase (n-C18:1), EC 2.3.1.51
   1-octadec-11-enoyl-sn-glycerol 3-phosphate + cis-octadec-11-enoyl-[acyl-carrier protein] (n-C18:1) → acyl carrier protein + 1,2-dioctadec-11-enoyl-sn-glycerol 3-phosphate  (cytosol)
   Genes: Citrobacter_portucalensis_P10159__.RAST.CDS.3578
   MetaNetX MNXR81588

85. CDP-diacylglycerol synthetase (n-C18:1), EC 2.7.7.41
   CTP + H+ + 1,2-dioctadec-11-enoyl-sn-glycerol 3-phosphate → CDP-1,2-dioctadec-11-enoylglycerol + Diphosphate  (cytosol)
   Genes: Citrobacter_portucalensis_P10159__.RAST.CDS.1874
   MetaNetX MNXR68654

86. CDP-Diacylglycerol pyrophostatase (n-C18:1), EC 3.6.1.26
   CDP-1,2-dioctadec-11-enoylglycerol + H2O → CMP + 2 H+ + 1,2-dioctadec-11-enoyl-sn-glycerol 3-phosphate  (cytosol)
   Genes: Citrobacter_portucalensis_P10159__.RAST.CDS.2979
   MetaNetX MNXR68495

87. Phosphatidylglycerol synthase (n-C18:1), EC 2.7.8.5
   CDP-1,2-dioctadec-11-enoylglycerol + Glycerol 3-phosphate → CMP + H+ + Phosphatidylglycerophosphate (dioctadec-11-enoyl, n-C18:1)  (cytosol)
   Genes: Citrobacter_portucalensis_P10159__.RAST.CDS.4823
   MetaNetX MNXR69699

88. phosphatidylglycerol phosphate phosphatase (n-C18:1), EC 3.1.3.27
   H2O + Phosphatidylglycerophosphate (dioctadec-11-enoyl, n-C18:1) → Phosphatidylglycerol (dioctadec-11-enoyl, n-C18:1) + phosphate  (cytosol)
   Genes: Citrobacter_portucalensis_P10159__.RAST.CDS.1679 or Citrobacter_portucalensis_P10159__.RAST.CDS.204
   MetaNetX MNXR69687

89. Phosphatidylserine syntase (n-C18:1), EC 2.7.8.8
   CDP-1,2-dioctadec-11-enoylglycerol + L-serine → CMP + H+ + phosphatidylserine (dioctadec-11-enoyl, n-C18:1)  (cytosol)
   Genes: Citrobacter_portucalensis_P10159__.RAST.CDS.4065
   MetaNetX MNXR69818

90. Phosphatidylserine decarboxylase (n-C18:1), EC 4.1.1.65
   H+ + phosphatidylserine (dioctadec-11-enoyl, n-C18:1) → CO2 + phosphatidylethanolamine (dioctadec-11-enoyl, n-C18:1)  (cytosol)
   Genes: Citrobacter_portucalensis_P10159__.RAST.CDS.2279
   MetaNetX MNXR69807

91. Lysophospholipase L1 (2-acylglycerophosphotidate, n-C18:1), EC 3.1.1.5
   1-octadec-11-enoyl-sn-glycerol 3-phosphate + H2O → Glycerol 3-phosphate + H+ + octadecenoate (n-C18:1)  (cytosol)
   Genes: Citrobacter_portucalensis_P10159__.RAST.CDS.2885
   MetaNetX MNXR69337

92. anteisopentadecanoyl-glycerol-3-phosphate O-acyltransferase, EC 2.3.1.15
   fa4coa,Anteiso-C15:0 CoA Anteisopentadecanoyl-CoA + Glycerol 3-phosphate + H+ → 1-anteisopentadecanoyl-sn-glycerol 3-phosphate (12-methyl-tetradecanoyl, anteiso-C15) + CoA  (cytosol)
   Genes: Citrobacter_portucalensis_P10159__.RAST.CDS.3116 or (Citrobacter_portucalensis_P10159__.RAST.CDS.3533 and Citrobacter_portucalensis_P10159__.RAST.CDS.903)
   MetaNetX MNXR28666

93. anteisopentadecanoyl-1-acylglycerol-3-phosphate O-acyltransferase, EC 2.3.1.51
   1-anteisopentadecanoyl-sn-glycerol 3-phosphate (12-methyl-tetradecanoyl, anteiso-C15) + fa4coa,Anteiso-C15:0 CoA Anteisopentadecanoyl-CoA → CoA + H+ + 1,2-dianteisopentadecanoyl-sn-glycerol 3-phosphate (12-methyl-tetradecanoyl, anteiso-C15)  (cytosol)
   Genes: Citrobacter_portucalensis_P10159__.RAST.CDS.3578
   MetaNetX MNXR28675

94. anteisopentadecanoyl-phosphatidate cytidylyltransferase, EC 2.7.7.41
   CTP + H+ + 1,2-dianteisopentadecanoyl-sn-glycerol 3-phosphate (12-methyl-tetradecanoyl, anteiso-C15) → CDP-1,2-dianteisopentadecanoylglycerol (12-methyl-tetradecanoyl, anteiso-C15) + Diphosphate  (cytosol)
   Genes: Citrobacter_portucalensis_P10159__.RAST.CDS.1874
   MetaNetX MNXR80505

95. anteisopentadecanoyl-CDPdiacylglycerolsn-glycerol-3-phosphate 3-phosphatidyltransferase, EC 2.7.8.5
   CDP-1,2-dianteisopentadecanoylglycerol (12-methyl-tetradecanoyl, anteiso-C15) + Glycerol 3-phosphate → CMP + H+ + Phosphatidylglycerophosphate (12-methyl-tetradecanoyl, anteiso-C15)  (cytosol)
   Genes: Citrobacter_portucalensis_P10159__.RAST.CDS.4823
   MetaNetX MNXR28720

96. anteisopentadecanoyl-Phosphatidylglycerophosphate phosphohydrolase, EC 3.1.3.27
   H2O + Phosphatidylglycerophosphate (12-methyl-tetradecanoyl, anteiso-C15) → Phosphatidylglycerol (12-methyl-tetradecanoyl, anteiso-C15) + phosphate  (cytosol)
   Genes: Citrobacter_portucalensis_P10159__.RAST.CDS.1679 or Citrobacter_portucalensis_P10159__.RAST.CDS.204
   MetaNetX MNXR28726

97. anteisopentadecanoyl-CDPdiacylglycerol-serine O-phosphatidyltransferase, EC 2.7.8.8
   CDP-1,2-dianteisopentadecanoylglycerol (12-methyl-tetradecanoyl, anteiso-C15) + L-serine → CMP + H+ + Phosphatidylserine (12-methyl-tetradecanoyl, anteiso-C15)  (cytosol)
   Genes: Citrobacter_portucalensis_P10159__.RAST.CDS.4065
   MetaNetX MNXR28687

98. anteisopentadecanoyl-phosphatidylserine decarboxylase, EC 4.1.1.65
   H+ + Phosphatidylserine (12-methyl-tetradecanoyl, anteiso-C15) → CO2 + Phosphatidylethanolamine (12-methyl-tetradecanoyl, anteiso-C15)  (cytosol)
   Genes: Citrobacter_portucalensis_P10159__.RAST.CDS.2279
   MetaNetX MNXR28693

99. anteisoheptadecanoyl-glycerol-3-phosphate O-acyltransferase, EC 2.3.1.15
   fa12coa,Anteiso-C17:0 CoA Anteisoheptadecanoyl-CoA + Glycerol 3-phosphate → 1-anteisoheptadecanoyl-sn-glycerol 3-phosphate (14-methyl-hexadecanoyl, anteiso-C17) + CoA  (cytosol)
   Genes: Citrobacter_portucalensis_P10159__.RAST.CDS.3116 or (Citrobacter_portucalensis_P10159__.RAST.CDS.3533 and Citrobacter_portucalensis_P10159__.RAST.CDS.903)
   MetaNetX MNXR28663

Subsystem: Glycerophospholipid metabolism